TRNA-queuosine biosynthesis in Vibrio parahaemolyticus RIMD 2210633

Class: tRNA modification. Proteins placed by automatic annotation (unreviewed entries).

Member: epoxyqueuosine reductase (EC 1.17.99.6). Genes: queG (VP2822, Q87L02)
  epoxyqueuosine(34) in tRNA + AH2 = queuosine(34) in tRNA + A + H2O [RHEA:32159]
